# Protein modification > phosphorylation > CAMK protein kinase superfamily > SNF1-related SnRK1 kinase complex > catalytic subunit alpha

Organism: Carpinus fangiana
Source: MapMan bin assignment (PLAZA 5.0)

Genes assigned to this bin (3):
- Cfa007598
- Cfa007597
- Cfa022604

Identifier: 18.4.5.1.1
Parent bin: Protein modification > phosphorylation > CAMK protein kinase superfamily > SNF1-related SnRK1 kinase complex
